Organism: Pseudoalteromonas ulvae. Proteins placed by automatic annotation (unreviewed entries).

Sub-pathway: lipid IV(A) from (3R)-3-hydroxytetradecanoyl-[acyl-carrier-protein] and UDP-N-acetyl-alpha-D-glucosamine
Step 1 of 6: acyl-[acyl-carrier-protein]--UDP-N-acetylglucosamine O-acyltransferase (EC 2.3.1.129). Genes: lpxA (B1199_08715, A0A244CS18)
  a (3R)-hydroxyacyl-[ACP] + UDP-N-acetyl-alpha-D-glucosamine = a UDP-3-O-[(3R)-3-hydroxyacyl]-N-acetyl-alpha-D-glucosamine + holo-[ACP] [RHEA:67812]
Step 2 of 6: UDP-3-O-acyl-N-acetylglucosamine deacetylase (EC 3.5.1.108). Genes: lpxC (B1199_11015, A0A244CPR1)
  a UDP-3-O-[(3R)-3-hydroxyacyl]-N-acetyl-alpha-D-glucosamine + H2O = a UDP-3-O-[(3R)-3-hydroxyacyl]-alpha-D-glucosamine + acetate [RHEA:67816]
Step 4 of 6: UDP-2,3-diacylglucosamine diphosphatase (EC 3.6.1.54). Genes: lpxH (B1199_04325, A0A244CW86)
  UDP-2-N,3-O-bis[(3R)-3-hydroxytetradecanoyl]-alpha-D-glucosamine + H2O = 2-N,3-O-bis[(3R)-3-hydroxytetradecanoyl]-alpha-D-glucosaminyl 1-phosphate + UMP + 2 H(+) [RHEA:25213]
Step 6 of 6: tetraacyldisaccharide 4'-kinase (EC 2.7.1.130). Genes: lpxK (B1199_15105, A0A244CM41)
  a lipid A disaccharide + ATP = a lipid IVA + ADP + H(+) [RHEA:67840]

Pathway: lipid IV(A) biosynthesis (glycolipid biosynthesis) in Pseudoalteromonas ulvae.
